# Cyanoamino acid metabolism - Rhodopseudomonas boonkerdii
KEGG pathway rbk00460
Organism: Rhodopseudomonas boonkerdii (Prokaryotes > Bacteria > Alphaproteobacteria > Rhodopseudomonas)
Projected from a reference pathway through KEGG orthologs, so not all of it need apply to this organism.
Class: Metabolism > Metabolism of other amino acids

[Reactions]
  Formamide => Ammonia. Formamide + H2O <=> Formate + Ammonia (R00524, EC 3.5.1.49). Catalysed by formamidase: E0H22_18670.
  alpha-Aminopropiononitrile => Alanine. alpha-Aminopropiononitrile + 2 H2O <=> Alanine + Ammonia (R03542, EC 3.5.5.1). Catalysed by nitrilase: E0H22_24235.
  gamma-Amino-gamma-cyanobutanoate => Glutamate. gamma-Amino-gamma-cyanobutanoate + 2 H2O <=> Glutamate + Ammonia (R01887, EC 3.5.5.1). Catalysed by nitrilase: E0H22_24235.
  3-Cyano-L-alanine => gamma-Glutamyl-beta-cyanoalanine. 3-Cyano-L-alanine + L-Glutamate <=> gamma-Glutamyl-beta-cyanoalanine + H2O (R03970, EC 2.3.2.2). Catalysed by gamma-glutamyltranspeptidase / glutathione hydrolase: E0H22_23770, ggt (E0H22_01125), ggt (E0H22_07635).
  3-Aminopropiononitrile => gamma-Glutamyl-beta-aminopropiononitrile. 3-Aminopropiononitrile + L-Glutamate <=> gamma-Glutamyl-beta-aminopropiononitrile + H2O (R03971, EC 2.3.2.2). Catalysed by gamma-glutamyltranspeptidase / glutathione hydrolase: E0H22_23770, ggt.
  Dhurrin => (S)-4-Hydroxymandelonitrile. Dhurrin + H2O <=> (S)-4-Hydroxymandelonitrile + beta-D-Glucose (R10035, EC 3.2.1.21). Catalysed by beta-glucosidase: E0H22_17065.
  Glycine <=> L-Serine. 5,10-Methylenetetrahydrofolate + Glycine + H2O <=> Tetrahydrofolate + L-Serine (R00945, EC 2.1.2.1). Catalysed by glycine hydroxymethyltransferase: E0H22_12410.
  Prunasin => Mandelonitrile. Prunasin + H2O <=> Mandelonitrile + D-Glucose (R02558, EC 3.2.1.21). Catalysed by beta-glucosidase: E0H22_17065.
  Amygdalin => Prunasin. Prunasin + D-Glucose <=> Amygdalin + H2O (R02985, EC 3.2.1.21). Catalysed by beta-glucosidase: E0H22_17065.
  Lotaustralin => (2R)-2-Hydroxy-2-methylbutanenitrile. Lotaustralin + H2O <=> (2R)-2-Hydroxy-2-methylbutanenitrile + beta-D-Glucose (R10039, EC 3.2.1.21). Catalysed by beta-glucosidase: E0H22_17065.
  Linamarin => Acetone cyanohydrin. Linamarin + H2O <=> Acetone cyanohydrin + beta-D-Glucose (R10040, EC 3.2.1.21). Catalysed by beta-glucosidase: E0H22_17065.
